Pathway: Biosynthesis of various plant secondary metabolites - Gottschalkia acidurici
KEGG pathway cad00999
Organism: Gottschalkia acidurici (Prokaryotes > Bacteria > other Bacillota > Gottschalkia)
Genes are placed on KEGG's reference pathway by orthology. The organism may not use every step.
Class: Metabolism > Biosynthesis of other secondary metabolites

[Reactions]
  L-Methionine => S-Adenosyl-L-methionine. Orthophosphate + Diphosphate + S-Adenosyl-L-methionine <=> ATP + L-Methionine + H2O (R00177, EC 2.5.1.6). Catalysed by S-adenosylmethionine synthetase: metK (Curi_c02260).
  3-Dehydroshikimate => 3,5-Dehydroshikimate. 3-Dehydroshikimate + NADP+ <=> 3,5-Dehydroshikimate + NADPH + H+ (R12885, EC 1.1.1.25). Catalysed by shikimate dehydrogenase: aroE (Curi_c13650).
